Protein glycosylation in Microlunatus kandeliicorticis

Class: Protein modification. Proteins placed by automatic annotation (unreviewed entries).

Other members. Genes: FHX74_002218 (A0A7W3ISU9)
